Osmoregulated periplasmic glucan (OPG) biosynthesis in Leptospira saintgironsiae

Class: Glycan metabolism. Proteins placed by automatic annotation (unreviewed entries).

Other members. Genes: CH362_05425 (A0A2M9YE33)
